Metabolic network bigg_iAF987 of Geobacter metallireducens (strain ATCC 53774 / DSM 7210 / GS-15): one group of reactions.

- HCO3 equilibration reaction (HCO3E): hydrogencarbonate + H(+) <=> CO2 + H2O [cytoplasm]. Genes: Gmet_3517 or Gmet_1242 or Gmet_0774
- Imidazoleglycerol-phosphate dehydratase (IGPDH): D-erythro-1-(imidazol-4-yl)glycerol 3-phosphate => 3-(imidazol-4-yl)-2-oxopropyl phosphate + H2O [cytoplasm]. Genes: Gmet_0386
- Porphobilinogen synthase (PPBNGS): 2 5-aminolevulinate => H(+) + porphobilinogen + 2 H2O [cytoplasm]. Genes: Gmet_0189
- Threonine synthase (THRS): O-phospho-L-homoserine + H2O => L-threonine + phosphate [cytoplasm]. Genes: Gmet_1631
- Uroporphyrinogen-III synthase (UPP3S): hydroxymethylbilane => uroporphyrinogen III + H2O [cytoplasm]. Genes: Gmet_3235
- 3-hydroxyacyl-CoA dehydratase (3-hydroxytetradecanoyl-CoA) (ECOAH6): (2E)-tetradecenoyl-CoA + H2O <=> (3S)-hydroxytetradecanoyl-CoA [cytoplasm]. Genes: Gmet_3305 or Gmet_3284 or Gmet_2224 or Gmet_2212 or Gmet_2207 or Gmet_2204 or Gmet_2196 or Gmet_2195 or Gmet_2071 or Gmet_2057 or Gmet_1716 or Gmet_1575 or Gmet_1572
- 2-methylisocitrate dehydratase (MICITDr): 2-methyl-cis-aconitate + H2O => (2S,3R)-3-hydroxybutane-1,2,3-tricarboxylate [cytoplasm]. Genes: Gmet_2763 or Gmet_1912 or Gmet_1016
- 3-Oxo-glutaryl-[ACP] methyl ester dehydratase (OGMEACPD): 3-Hydroxyglutaryl-[acyl-carrier protein] methyl ester => Enoylglutaryl-[acyl-carrier protein] methyl ester + H2O [cytoplasm]. Genes: Gmet_2354 or Gmet_1697
- 3-Oxo-pimeloyl-[ACP] methyl ester dehydratase (OPMEACPD): 3-Hydroxypimeloyl-[acyl-carrier protein] methyl ester => Enoylpimeloyl-[acyl-carrier protein] methyl ester + H2O [cytoplasm]. Genes: Gmet_2354 or Gmet_1697
- Phenylitaconyl-CoA hydratase (PICH): (Hydroxymethylphenyl)succinyl-CoA <=> E-Phenylitaconyl-CoA + H2O [cytoplasm]. Genes: Gmet_1524
- Tryptophan synthase (indoleglycerol phosphate) (TRPS1): 2 H(+) + (1S,2R)-1-C-(indol-3-yl)glycerol 3-phosphate + L-serine => L-tryptophan + glyceraldehyde 3-phosphate + H2O [cytoplasm]. Genes: (Gmet_2493 and Gmet_2477) or (Gmet_2482 and Gmet_2477)
- Prephenate dehydratase (PPNDH): H(+) + prephenate => CO2 + 3-phenylpyruvate + H2O [cytoplasm]. Genes: Gmet_1955 or Gmet_0862
- 3-hydroxyacyl-[acyl-carrier-protein] dehydratase (n-C10:0) (3HAD100): (R)-3-Hydroxydecanoyl-[acyl-carrier protein] => Trans-Dec-2-enoyl-[acyl-carrier protein] + H2O [cytoplasm]. Genes: Gmet_2354 or Gmet_1697
- 3-hydroxyacyl-[acyl-carrier-protein] dehydratase (n-C12:0) (3HAD120): (R)-3-Hydroxydodecanoyl-[acyl-carrier protein] => trans-Dodec-2-enoyl-[acp] + H2O [cytoplasm]. Genes: Gmet_2354 or Gmet_1697
- 3-hydroxyacyl-[acyl-carrier-protein] dehydratase (n-C14:0) (3HAD140): (3R)-3-Hydroxytetradecanoyl-[acyl-carrier protein] => Trans-Tetradec-2-enoyl-[acyl-carrier protein] + H2O [cytoplasm]. Genes: Gmet_2354 or Gmet_1697
- 3-hydroxyacyl-[acyl-carrier-protein] dehydratase (n-C16:0) (3HAD160): R-3-hydroxypalmitoyl-[acyl-carrier protein] => trans-Hexadec-2-enoyl-[acp] + H2O [cytoplasm]. Genes: Gmet_2354 or Gmet_1697
- 3-hydroxyacyl-[acyl-carrier-protein] dehydratase (n-C18:0) (3HAD180): (R)-3-Hydroxyoctadecanoyl-[acyl-carrier protein] => (2E)-Octadecenoyl-[acp] + H2O [cytoplasm]. Genes: Gmet_2354 or Gmet_1697
- 3-hydroxyacyl-[acyl-carrier-protein] dehydratase (n-C4:0) (3HAD40): (3R)-3-Hydroxyacyl-[acyl-carrier protein] => But-2-enoyl-[acyl-carrier protein] + H2O [cytoplasm]. Genes: Gmet_2354 or Gmet_1697
- 3-hydroxyacyl-[acyl-carrier-protein] dehydratase (n-C6:0) (3HAD60): (R)-3-Hydroxyhexanoyl-[acyl-carrier protein] => Trans-Hex-2-enoyl-[acyl-carrier protein] + H2O [cytoplasm]. Genes: Gmet_2354 or Gmet_1697
- 3-hydroxyacyl-[acyl-carrier-protein] dehydratase (n-C8:0) (3HAD80): (R)-3-Hydroxyoctanoyl-[acyl-carrier protein] => Trans-Oct-2-enoyl-[acyl-carrier protein] + H2O [cytoplasm]. Genes: Gmet_2354 or Gmet_1697
- Cyclohexa-1,5-dienecarbonyl-CoA hydro-lyase (CHDCCH): cyclohexa-1,5-diene-1-carbonyl-CoA + H2O <=> 6-Hydroxycyclohex-1-ene-1-carboxyl-CoA [cytoplasm]. Genes: Gmet_2150
- 3-methylmalate hydratase (CITCIb): D-erythro-3-Methylmalate <=> Citraconate + H2O [cytoplasm]. Genes: Gmet_1268 and Gmet_1269
- 3-dehydroquinate synthase (DHQS): 7-phospho-2-dehydro-3-deoxy-D-arabino-heptonate => 3-dehydroquinate + phosphate [cytoplasm]. Genes: Gmet_0978
- 3-dehydroquinate dehydratase, irreversible (DHQTi): 3-dehydroshikimate + H2O <=> 3-dehydroquinate [cytoplasm]. Genes: Gmet_0981
- 3-hydroxyacyl-CoA dehydratase (3-hydroxyhexanoyl-CoA) (ECOAH2): (2E)-hexenoyl-CoA + H2O <=> (3S)-hydroxyhexanoyl-CoA [cytoplasm]. Genes: Gmet_3305 or Gmet_3284 or Gmet_2224 or Gmet_2212 or Gmet_2207 or Gmet_2204 or Gmet_2196 or Gmet_2195 or Gmet_2071 or Gmet_2057 or Gmet_1716 or Gmet_1575 or Gmet_1572
- 3-hydroxyacyl-CoA dehydratase (3-hydroxydodecanoyl-CoA) (ECOAH5): (2E)-dodecenoyl-CoA + H2O <=> (3S)-3-hydroxydodecanoyl-CoA [cytoplasm]. Genes: Gmet_3305 or Gmet_3284 or Gmet_2224 or Gmet_2212 or Gmet_2207 or Gmet_2204 or Gmet_2196 or Gmet_2195 or Gmet_2071 or Gmet_2057 or Gmet_1716 or Gmet_1575 or Gmet_1572
- Aconitase (half-reaction A, Citrate hydro-lyase) (ACONTa): cis-aconitate + H2O <=> citrate [cytoplasm]. Genes: Gmet_2763 or Gmet_1912 or Gmet_1016
- GDP-D-mannose dehydratase (GMAND): GDP-alpha-D-mannose => GDP-4-dehydro-alpha-D-rhamnose + H2O [cytoplasm]. Genes: Gmet_1488 or Gmet_1311
- 3-hydroxyacyl-CoA dehydratase (3-hydroxyoctadecanoyl-CoA) (ECOAH8): (2E)-octadecenoyl-CoA + H2O <=> (3S)-hydroxyoctadecanoyl-CoA [cytoplasm]. Genes: Gmet_3305 or Gmet_3284 or Gmet_2224 or Gmet_2212 or Gmet_2207 or Gmet_2204 or Gmet_2196 or Gmet_2195 or Gmet_2071 or Gmet_2057 or Gmet_1716 or Gmet_1575 or Gmet_1572
- Aconitase (half-reaction B, Isocitrate hydro-lyase) (ACONTb): cis-aconitate + H2O <=> isocitrate(3-) [cytoplasm]. Genes: Gmet_2763 or Gmet_1912 or Gmet_1016
- 3-hydroxyacyl-CoA dehydratase (3-hydroxyhexadecanoyl-CoA) (ECOAH7): (2E)-hexadecenoyl-CoA + H2O <=> (3S)-hydroxyhexadecanoyl-CoA [cytoplasm]. Genes: Gmet_3305 or Gmet_3284 or Gmet_2224 or Gmet_2212 or Gmet_2207 or Gmet_2204 or Gmet_2196 or Gmet_2195 or Gmet_2071 or Gmet_2057 or Gmet_1716 or Gmet_1575 or Gmet_1572
- 2-isopropylmalate hydratase (IPPMIb): 2-Isopropylmaleate + H2O <=> (2S)-2-isopropylmalate [cytoplasm]. Genes: Gmet_1268 and Gmet_1269
- 3-isopropylmalate dehydratase (IPPMIa): 2-Isopropylmaleate + H2O <=> (2R,3S)-3-isopropylmalate [cytoplasm]. Genes: Gmet_1268 and Gmet_1269
- DTDPglucose 4,6-dehydratase (TDPGDH): dTDP-alpha-D-glucose => dTDP-4-dehydro-6-deoxy-alpha-D-glucose + 2 H(+) + H2O [cytoplasm]. Genes: Gmet_2473
- 2-methylcitrate dehydratase (MCITD): 2-methylcitrate => 2-methyl-cis-aconitate + H2O [cytoplasm]. Genes: Gmet_1123
- 3-hydroxyacyl-CoA dehydratase (3-hydroxyoctanoyl-CoA) (ECOAH3): (2E)-octenoyl-CoA + H2O <=> (3S)-hydroxyoctanoyl-CoA [cytoplasm]. Genes: Gmet_3305 or Gmet_3284 or Gmet_2224 or Gmet_2212 or Gmet_2207 or Gmet_2204 or Gmet_2196 or Gmet_2195 or Gmet_2071 or Gmet_2057 or Gmet_1716 or Gmet_1575 or Gmet_1572
- 3-hydroxyacyl-CoA dehydratase (3-hydroxydecanoyl-CoA) (ECOAH4): (3S)-hydroxydecanoyl-CoA <=> (2E)-decenoyl-CoA + H2O [cytoplasm]. Genes: Gmet_3305 or Gmet_3284 or Gmet_2224 or Gmet_2212 or Gmet_2207 or Gmet_2204 or Gmet_2196 or Gmet_2195 or Gmet_2071 or Gmet_2057 or Gmet_1716 or Gmet_1575 or Gmet_1572
- Dihydroxy-acid dehydratase (2,3-dihydroxy-3-methylpentanoate) (DHAD2): (2R,3R)-2,3-dihydroxy-3-methylpentanoate => 3-methyl-2-oxopentanoate + H2O [cytoplasm]. Genes: Gmet_1259
- 3-hydroxyacyl-CoA dehydratase (3-hydroxybutanoyl-CoA) (ECOAH1): (3S)-3-hydroxybutanoyl-CoA <=> (2E)-butenoyl-CoA + H2O [cytoplasm]. Genes: Gmet_3305 or Gmet_3284 or Gmet_2224 or Gmet_2212 or Gmet_2207 or Gmet_2204 or Gmet_2196 or Gmet_2195 or Gmet_2071 or Gmet_2057 or Gmet_1716 or Gmet_1575 or Gmet_1572
- Methylglutaconyl-CoA hydratase (MGCH): (3S)-3-hydroxy-3-methylglutaryl-CoA <=> 3-methyl-(2E)-glutaconyl-CoA + H2O [cytoplasm]. Genes: Gmet_3291
- Fumarase (FUM): (S)-malate <=> fumarate + H2O [cytoplasm]. Genes: Gmet_2570
- 3-hydroxyacyl-[acyl-carrier-protein] dehydratase (n-C12:1) (3HAD121): (R)-3-hydroxy-cis-dodec-5-enoyl-[acyl-carrier protein] => Trans-3-cis-5-dodecenoyl-[acyl-carrier protein] + H2O [cytoplasm]. Genes: Gmet_2354 or Gmet_1697
- 3-hydroxyacyl-[acyl-carrier-protein] dehydratase (n-C14:1) (3HAD141): (R)-3-hydroxy-cis-myristol-7-eoyl-[acyl-carrier protein] => Trans-3-cis-7-myristoleoyl-[acyl-carrier protein] + H2O [cytoplasm]. Genes: Gmet_2354 or Gmet_1697
- 3-hydroxyacyl-[acyl-carrier-protein] dehydratase (n-C16:1) (3HAD161): (R)-3-hydroxy-cis-palm-9-eoyl-[acyl-carrier protein] => Trans-3-cis-9-palmitoleoyl-[acyl-carrier protein] + H2O [cytoplasm]. Genes: Gmet_2354 or Gmet_1697
- 3-hydroxyacyl-[acyl-carrier-protein] dehydratase (n-C18:1) (3HAD181): (R)-3-hydroxy-cis-vacc-11-enoyl-[acyl-carrier protein] => Trans-3-cis-11-vacceoyl-[acyl-carrier protein] + H2O [cytoplasm]. Genes: Gmet_2354 or Gmet_1697
- Chorismate synthase (CHORS): 5-O-(1-carboxyvinyl)-3-phosphoshikimate => chorismate + phosphate [cytoplasm]. Genes: Gmet_0976
- Dihydroxy-acid dehydratase (2,3-dihydroxy-3-methylbutanoate) (DHAD1): (2R)-2,3-dihydroxy-3-methylbutanoate => 3-methyl-2-oxobutanoate + H2O [cytoplasm]. Genes: Gmet_1259
- Enolase (ENO): (2R)-2-phosphoglycerate <=> phosphoenolpyruvate + H2O [cytoplasm]. Genes: Gmet_2372

Group: Lyases: carbon-oxygen lyases (EC 4.2)
